Pentose phosphate pathway in Spheniscus mendiculus

Class: Carbohydrate degradation. Proteins placed by automatic annotation (unreviewed entries).

Sub-pathway: D-glyceraldehyde 3-phosphate and beta-D-fructose 6-phosphate from D-ribose 5-phosphate and D-xylulose 5-phosphate (non-oxidative stage)
Step 2 of 3: transaldolase (EC 2.2.1.2). Genes: Taldo1 (FQV24_0002776, A0A8J4MP26)
  D-sedoheptulose 7-phosphate + D-glyceraldehyde 3-phosphate = D-erythrose 4-phosphate + beta-D-fructose 6-phosphate [RHEA:17053]

Sub-pathway: D-ribulose 5-phosphate from D-glucose 6-phosphate (oxidative stage)
Step 2 of 3: 6-phosphogluconolactonase (EC 3.1.1.31). Genes: PGLS (FQV24_0003609, A0A8J4MUZ5)
  6-phospho-D-glucono-1,5-lactone + H2O = 6-phospho-D-gluconate + H(+) [RHEA:12556]
Step 2 of 3: 6-phosphogluconolactonase (EC 3.1.1.31); glucose-6-phosphate dehydrogenase (NADP(+)) (EC 1.1.1.49); glucose-6-phosphate dehydrogenase [NAD(P)(+)] (EC 1.1.1.363); glucose 1-dehydrogenase [NAD(P)(+)] (EC 1.1.1.47). Genes: H6PD (FQV24_0011251, A0A8J4MT01)
  6-phospho-D-glucono-1,5-lactone + H2O = 6-phospho-D-gluconate + H(+) [RHEA:12556]
  D-glucose 6-phosphate + NADP(+) = 6-phospho-D-glucono-1,5-lactone + NADPH + H(+) [RHEA:15841]
  D-glucose 6-phosphate + NAD(+) = 6-phospho-D-glucono-1,5-lactone + NADH + H(+) [RHEA:38215]
  D-galactose 6-phosphate + NADP(+) = 6-phospho-D-galactono-1,5-lactone + NADPH + H(+) [RHEA:62072]
  D-glucose + NAD(+) = D-glucono-1,5-lactone + NADH + H(+) [RHEA:14293]
  D-glucosamine 6-phosphate + NADP(+) = 2-amino-2-deoxy-6-phospho-D-glucono-1,5-lactone + NADPH + 2 H(+) [RHEA:62088]
  D-glucose + NADP(+) = D-glucono-1,5-lactone + NADPH + H(+) [RHEA:14405]
  2-deoxy-D-glucose 6-phosphate + NAD(+) = 2-deoxy-6-phospho-D-glucono-1,5-lactone + NADH + H(+) [RHEA:62064]
  2-deoxy-D-glucose 6-phosphate + NADP(+) = 2-deoxy-6-phospho-D-glucono-1,5-lactone + NADPH + H(+) [RHEA:62068]
  D-glucose 6-sulfate + NADP(+) = 6-sulfo-D-glucono-1,5-lactone + NADPH + H(+) [RHEA:62080]
  D-galactose 6-phosphate + NAD(+) = 6-phospho-D-galactono-1,5-lactone + NADH + H(+) [RHEA:62076]
Step 3 of 3: phosphogluconate dehydrogenase (NADP(+)-dependent, decarboxylating) (EC 1.1.1.44). Genes: PGD (FQV24_0011729, A0A8J4MLD8)
  6-phospho-D-gluconate + NADP(+) = D-ribulose 5-phosphate + CO2 + NADPH [RHEA:10116]

Not placed at a step:
Other members. Genes: RPIA (FQV24_0006276, A0A8J4ML57)
